# Glycerolipid metabolism - Salvia hispanica (chia)
KEGG pathway shis00561
Organism: Salvia hispanica (chia) (Eukaryotes > Plants > Eudicots > Mint family)
Derived from the reference map by orthology, which does not show that the pathway is active here.
Class: Metabolism > Lipid metabolism

Triacylglycerol biosynthesis (module M00089, complete in this genome):
1) sn-Glycerol 3-phosphate => 1-Acyl-sn-glycerol 3-phosphate. sn-Glycerol 3-phosphate + Acyl-CoA <=> 1-Acyl-sn-glycerol 3-phosphate + CoA (R00851, EC 2.3.1.15). Catalysed by glycerol-3-phosphate O-acyltransferase: 125221688, 125214421; glycerol-3-phosphate O-acyltransferase 3/4: GPAT9 (125209693); glycerol-3-phosphate acyltransferase: GPAT1 (125188597), 125186500, 125204630, 125216627, 125217815, 125220792, 125201744, 125222073, 125222465, 125224112.
2) 1-Acyl-sn-glycerol 3-phosphate => Phosphatidate. Phosphatidate + CoA <=> 1-Acyl-sn-glycerol 3-phosphate + Acyl-CoA (R02241, EC 2.3.1.51). Catalysed by 1-acyl-sn-glycerol-3-phosphate acyltransferase: 125190351, 125192077; lysocardiolipin and lysophospholipid acyltransferase: LPAT4 (125191737); lysophospholipid acyltransferase: 125192484, 125212344; lysophosphatidic acid acyltransferase / lysophosphatidylinositol acyltransferase: 125187020, 125189421, 125210432; TAG lipase / steryl ester hydrolase / phospholipase A2 / LPA acyltransferase: SDP1 (125189115), 125190680.
3) Phosphatidate => 1,2-Diacyl-sn-glycerol. Phosphatidate + H2O <=> 1,2-Diacyl-sn-glycerol + Orthophosphate (R02239, EC 3.1.3.4). Catalysed by phosphatidate phosphatase LPIN: 125212424, 125201171, 125222089, 125214169, 125203258; diacylglycerol diphosphate phosphatase / phosphatidate phosphatase: 125190836, 125186282, 125215764, 125210664, 125211545, 125200323, 125200350, 125200353, PAP1 (125204016).
4) 1,2-Diacyl-sn-glycerol => Triacylglycerol. Triacylglycerol + CoA <=> 1,2-Diacyl-sn-glycerol + Acyl-CoA (R02251, EC 2.3.1.20). Catalysed by diacylglycerol O-acyltransferase 1: 125187649, 125194449; diacylglycerol O-acyltransferase 2, plant: DGAT2 (125211455); diacylglycerol O-acyltransferase 3, plant: 125216115, 125196152; diacylglycerol/phytol O-acyltransferase: 125191786, 125201507, 125188567, 125214459.

Acylglycerol degradation (module M00098, complete in this genome):
1) Triacylglycerol => 1,2-Diacyl-sn-glycerol. Triacylglycerol + H2O <=> 1,2-Diacyl-sn-glycerol + Fatty acid (R02250, EC 3.1.1.3). Catalysed by TAG lipase / steryl ester hydrolase / phospholipase A2 / LPA acyltransferase: SDP1, 125190680.
2) 1,2-Diacyl-sn-glycerol => 1-Acylglycerol. 1,2-Diacyl-sn-glycerol + H2O <=> 1-Acylglycerol + Fatty acid (R02687, EC 3.1.1.3). Catalysed by TAG lipase / steryl ester hydrolase / phospholipase A2 / LPA acyltransferase: SDP1, 125190680.
3) 1-Acylglycerol => Glycerol. 1-Acylglycerol + H2O <=> Glycerol + Fatty acid (R01351, EC 3.1.1.23). Catalysed by acylglycerol lipase: 125187901, 125211158, 125221807, 125213478.

Sulfoquinovosyldiacylglycerol (SQDG) biosynthesis, glucose-1P => SQDG (module M01048, complete in this genome):
1) D-Glucose 1-phosphate => UDP-glucose. UTP + D-Glucose 1-phosphate <=> Diphosphate + UDP-glucose (R00289, EC 2.7.7.9). Catalysed by UTP---glucose-1-phosphate uridylyltransferase: UGP3 (125189095).
2) UDP-glucose => UDP-6-sulfoquinovose. UDP-glucose + Sulfite <=> UDP-6-sulfoquinovose + H2O (R05775, EC 3.13.1.1). Catalysed by UDP-sulfoquinovose synthase: SQD1 (125213940).
3) UDP-6-sulfoquinovose + 1,2-Diacyl-sn-glycerol => Sulfoquinovosyldiacylglycerol. UDP-6-sulfoquinovose + 1,2-Diacyl-sn-glycerol <=> Sulfoquinovosyldiacylglycerol + UDP (R06867). Catalysed by sulfoquinovosyltransferase: 125220069, 125221525.

Further reactions:
- sn-Glycerol 3-phosphate => Glycerol. sn-Glycerol 3-phosphate + H2O <=> Glycerol + Orthophosphate (R00841, EC 3.1.3.21). Catalysed by (DL)-glycerol-3-phosphatase: GS1 (125186686).
- Glycerol => sn-Glycerol 3-phosphate. ATP + Glycerol <=> ADP + sn-Glycerol 3-phosphate (R00847, EC 2.7.1.30). Catalysed by glycerol kinase: NHO1 (125188838).
- 1,2-Diacyl-sn-glycerol => Phosphatidate. ATP + 1,2-Diacyl-sn-glycerol <=> ADP + Phosphatidate (R02240, EC 2.7.1.107). Catalysed by diacylglycerol kinase (ATP): 125187544, 125188726, 125191182, DGK2 (125215758), 125196011, 125196399, 125196794, DGK1 (125213525), 125202219, 125214939.
- 1,2-Diacyl-3-beta-D-galactosyl-sn-glycerol => Digalactosyl-diacylglycerol. 1,2-Diacyl-3-beta-D-galactosyl-sn-glycerol + UDP-alpha-D-galactose <=> Digalactosyl-diacylglycerol + UDP (R04469, EC 2.4.1.241). Catalysed by digalactosyldiacylglycerol synthase: DGD1 (125221554), DGD2 (125224292).
- Digalactosyl-diacylglycerol => 1,2-Diacyl-3-beta-D-galactosyl-sn-glycerol. Digalactosyl-diacylglycerol + H2O <=> 1,2-Diacyl-3-beta-D-galactosyl-sn-glycerol + D-Galactose (R04470, EC 3.2.1.22). Catalysed by alpha-galactosidase: 125190691, 125216425, 125193401, 125220176, 125202684, 125215427.
- 1,2-Diacyl-3-beta-D-galactosyl-sn-glycerol => 1,2-Diacyl-3-O-[beta-D-galactosyl-(1->6)-beta-D-galactosyl]-sn-glycerol. 2 1,2-Diacyl-3-beta-D-galactosyl-sn-glycerol <=> 1,2-Diacyl-3-O-[beta-D-galactosyl-(1->6)-beta-D-galactosyl]-sn-glycerol + 1,2-Diacyl-sn-glycerol (R04472, EC 2.4.1.184). Catalysed by galactolipid galactosyltransferase: SFR2 (125192028).
- 1,2-Diacyl-sn-glycerol => 1,2-Diacyl-3-beta-D-galactosyl-sn-glycerol. UDP-alpha-D-galactose + 1,2-Diacyl-sn-glycerol <=> UDP + 1,2-Diacyl-3-beta-D-galactosyl-sn-glycerol (R02691, EC 2.4.1.46). Catalysed by 1,2-diacylglycerol 3-beta-galactosyltransferase: 125187479, 125193157, 125194428, MGD1 (125214688).
- 1,2-Diacyl-sn-glycerol => Triacylglycerol. Phospholipid + 1,2-Diacyl-sn-glycerol <=> Lysophospholipid + Triacylglycerol (R05333, EC 2.3.1.158). Catalysed by phospholipid:diacylglycerol acyltransferase: 125186420, 125205938, 125208495, 125210556.
- D-Glyceraldehyde <=> D-Glycerate. D-Glyceraldehyde + NAD+ + H2O <=> D-Glycerate + NADH + H+ (R01752, EC 1.2.1.3). Catalysed by aldehyde dehydrogenase (NAD+): 125209037, ALDH3F1 (125209917), 125220705, 125221212, 125221214, 125221545, 125201933, 125214559, 125222771, 125223625, ALDH2B7 (125204058), 125204180; aldehyde dehydrogenase family 7 member A1: 125207407, 125208530.
- D-Glycerate => 3-Phospho-D-glycerate. ATP + D-Glycerate <=> ADP + 3-Phospho-D-glycerate (R01514, EC 2.7.1.31). Catalysed by D-glycerate 3-kinase: 125212067.
- Glycerol <=> D-Glyceraldehyde. Glycerol + NADP+ <=> D-Glyceraldehyde + NADPH + H+ (R01041, EC 1.1.1.2). Catalysed by alcohol dehydrogenase (NADP+): 125193148, 125212961, 125201378, 125217853, 125223205.

Modules complete in this genome:
- Acylglycerol degradation (M00098)
- Triacylglycerol biosynthesis (M00089)
- Sulfoquinovosyldiacylglycerol (SQDG) biosynthesis, glucose-1P => SQDG (M01048)
